# Novobiocin biosynthesis - Rhodopseudomonas palustris BisB18
KEGG pathway rpc00401
Organism: Rhodopseudomonas palustris BisB18 (Prokaryotes > Bacteria > Alphaproteobacteria > Rhodopseudomonas)
Derived from the reference map by orthology, which does not show that the pathway is active here.
Class: Metabolism > Biosynthesis of other secondary metabolites

Reactions
  L-Tyrosine <=> 3-(4-Hydroxyphenyl)pyruvate. L-Tyrosine + 2-Oxoglutarate <=> 3-(4-Hydroxyphenyl)pyruvate + L-Glutamate (R00734, EC 2.6.1.1, 2.6.1.9). Catalysed by aspartate aminotransferase: RPC_4122; histidinol-phosphate aminotransferase: RPC_4283.
  Prephenate => 3-(4-Hydroxyphenyl)pyruvate. Prephenate + NAD+ <=> 3-(4-Hydroxyphenyl)pyruvate + CO2 + NADH + H+ (R01728, EC 1.3.1.12). Catalysed by cyclohexadieny/prephenate dehydrogenase: RPC_4284.

Compounds on the reference map, across all species
L-Tyrosine; L-Proline; Prephenate; 3-(4-Hydroxyphenyl)pyruvate; Coumermycin A1; Novobiocin; Clorobiocin; 3-Dimethylallyl-4-hydroxyphenylpyruvate; 3-Dimethylallyl-4-hydroxymandelic acid; 3-Dimethylallyl-4-hydroxybenzoate; 3-Dimethylallyl-4-hydroxybenzaldehyde; 3-Dimethylallyl-beta-hydroxy-L-tyrosyl-[pcp]; L-Tyrosyl-[pcp]; beta-Hydroxy-L-tyrosyl-[pcp]; beta-Keto-L-tyrosyl-[pcp]; 2-Hydroxy-beta-keto-L-tyrosyl-[pcp]; 3-Amino-4,7-dihydroxycoumarin; 3-Amino-4,7-dihydroxy-8-chlorocoumarin; L-Prolyl-[pcp]; Chlorobiocic acid; Novclobiocin 105; Novclobiocin 104; Novobiocic acid; Demethyldecarbamoylnovobiocin; Decarbamoylnovobiocin; 3-Methylpyrrole-2,4-dicarboxylic acid; Coumermic acid; Coumermycin D; dTDP-5-dimethyl-L-lyxose; Pyrrole-2-carbonyl-[pcp]; 8-Demethylnovobiocic acid; 5-[[(4,7-Dihydroxy-2-oxo-2H-1-benzopyran-3-yl)amino]carbonyl]-4-methyl-1H-pyrrole-3-carboxylate

Drugs
  Coumermycin (USAN)

Related pathways
  Arginine and proline metabolism; Phenylalanine, tyrosine and tryptophan biosynthesis; Polyketide sugar unit biosynthesis
